Central Metabolism in Streptomyces cattleya NRRL 8057 DSM 46488
Subsystem of EMBL GEMs Streptomyces cattleya NRRL 8057 DSM 46488, a genome-scale metabolic model of Streptomyces cattleya NRRL 8057 DSM 46488. It holds 5 reactions and 10 genes.
The model file names no subsystems; reactions are grouped by the subsystem or pathway that their identifiers have in BiGG, VMH, KEGG or MetaCyc, so a group may be only a fragment of its pathway.

1. Fumarate reductase / succinate dehydrogenase (irreversible) (periplasmic, membrane potential dissipating) (FRD2rpp)
   Menaquinone 8 [cytosol] + Succinate [cytosol] + 2 H+ [periplasm] => Fumarate [cytosol] + 2 H+ [cytosol] + Menaquinol 8 [cytosol]
   Genes: WP_014145787.1 and WP_014145788.1 and WP_014145789.1

2. Glycerol-3-phosphate dehydrogenase (FAD) (G3PD), EC 1.1.99.5
   FAD + Glycerol 3-phosphate => Dihydroxyacetone phosphate + FADH2  (cytosol)
   Genes: WP_014145854.1

3. Isobutyryl-CoA mutase (IBTMr), EC 5.4.99.13
   Butanoyl-CoA <=> Isobutyryl-CoA  (cytosol)
   Genes: WP_014144413.1 and WP_014144483.1

4. Inositol 2-dehydrogenase (INS2D), EC 1.1.1.18
   Myo-Inositol + NAD+ => H+ + NADH + 2-Inosose  (cytosol)
   Genes: WP_014145498.1 or WP_014145499.1 or WP_014146435.1

5. Pyruvate,phosphate dikinase. (PPDK), EC 2.7.9.1
   ATP + Phosphate + Pyruvate => AMP + H+ + Phosphoenolpyruvate + Diphosphate  (cytosol)
   Genes: WP_014142315.1

Genes: WP_014145787.1, WP_014145788.1, WP_014145789.1, WP_014145854.1, WP_014144413.1, WP_014144483.1, WP_014145498.1, WP_014145499.1, WP_014146435.1, WP_014142315.1